EMBL GEMs Enterovibrio norvegicus DSM 15893: genome-scale metabolic model of Enterovibrio norvegicus DSM 15893
Built automatically with CarveMe from the RefSeq genome (Machado et al. 2018, PMID 30192979).

The model has 2180 reactions, 1466 metabolites and 1094 genes. Metabolites by compartment: cytosol 868, periplasm 337, extracellular space 261.
The model file names no subsystems; reactions are grouped by the subsystem or pathway that their identifiers have in BiGG, VMH, KEGG or MetaCyc, so a group may be only a fragment of its pathway.

Subsystems (reactions, genes):
- Exchange and demand reactions: 258, 0
- Transport, Outer Membrane Porin: 204, 10
- Transport, Inner Membrane: 203, 130
- Glycerophospholipid metabolism: 196, 27
- Cofactor and Prosthetic Group Biosynthesis: 162, 165
- Nucleotide Salvage Pathway: 131, 84
- Cell Envelope Biosynthesis: 109, 46
- Alternate Carbon Metabolism: 105, 99
- Transport: 75, 95
- Membrane Lipid Metabolism: 57, 38
- Inorganic Ion Transport and Metabolism: 52, 39
- Transport, extracellular: 40, 29
- Transport, Outer Membrane: 36, 17
- Lipopolysaccharide Biosynthesis / Recycling: 36, 35
- Arginine and proline metabolism: 33, 31
- Murein Recycling: 30, 29
- Oxidative Phosphorylation: 28, 41
- Purine and Pyrimidine Biosynthesis: 25, 28
- Tyrosine, Tryptophan, and Phenylalanine Metabolism: 20, 23
- Methionine Metabolism: 17, 17
- Valine, leucine, and isoleucine metabolism: 16, 17
- Reactions with no subsystem: 15, 13
- Histidine metabolism: 15, 16
- Glycolysis / Gluconeogenesis: 15, 26
- PHAs Metabolism: 14, 1
- Cysteine Metabolism: 13, 28
- Threonine and Lysine Metabolism: 13, 18
- Pyruvate metabolism: 12, 20
- Citric Acid Cycle: 12, 21
- Glycine and Serine Metabolism: 12, 16
- Murein Biosynthesis: 12, 7
- Pentose phosphate pathway: 11, 11
- Folate Metabolism: 10, 9
- Alanine and Aspartate Metabolism: 9, 10
- Nitrogen metabolism: 9, 8
- Anaplerotic Reactions: 7, 9
- Tyrosine metabolism: 6, 3
- Aromatic Compounds Degradation, B Ketoadipate pathway: 6, 3
- Lysine metabolism: 6, 4
- Fatty Acid Metabolism: 6, 5
- Glutamate metabolism: 6, 11
- Sulfur metabolism: 5, 4
- Methylglyoxal Metabolism: 5, 9
- Amino acids and related molecules: 5, 2
- 4 hydroxyphenylacetate catabolism: 5, 4
- Carbohydrates and related molecules: 5, 8
- Vitamins and Cofactor Biosynthesis: 4, 2
- Amino Acid Metabolism: 4, 4
- Central Metabolism: 4, 5
- Glyoxylate Metabolism: 4, 3
- NAD Metabolism: 4, 1
- Aromatic Acid Breakdown: 3, 8
- Butanoate metabolism: 3, 4
- Glycerolipid metabolism: 3, 3
- Nucleotides: 3, 3
- Fatty acid activation: 3, 3
- Glyoxylate and dicarboxylate metabolism: 3, 3
- Glycine, serine, alanine, and threonine metabolism: 3, 3
- Fatty acid synthesis: 3, 2
- Mannan Metabolism: 3, 1
- Fatty Acid Degradation: 2, 3
- Alternate Carbon and Nitrogen source, Amines and Polyamines Metabolism: 2, 3
- Aromatic Compound degradation: 2, 1
- Riboflavin metabolism: 2, 2
- Fructose and mannose metabolism: 2, 1
- Phosphate and sulfur: 2, 2
- Putative Transporters: 2, 2
- Biomass and maintenance functions: 2, 4
- Gluconeogenesis: 2, 2
- Respiration: 2, 1
- Benzoate degradation: 1, 2
- Carbohydrate Metabolism: 1, 0
- Propanoate metabolism: 1, 2
- IMP Biosynthesis: 1, 2
- Urea cycle/amino group metabolism: 1, 2
- ARG transport: 1, 1
- Glycine, serine and threonine metabolism: 1, 2
- Cellulose Metabolism: 1, 1
- Other Amino Acid Metabolism: 1, 4
- Other function: 1, 1
- Pyrimidine metabolism: 1, 1
- Phenylacetyl-CoA pathway: 1, 3
- Tetrahydrobiopterin: 1, 0
- Methane metabolism: 1, 2
- Iron uptake and metabolism: 1, 3
- Membrane bioenergetics: 1, 1
- Calvin cycle/Pentose phosphate pathway: 1, 1
- Purine metabolism: 1, 1
- Glutathione metabolism: 1, 1
- Lipids: 1, 2
- Fatty acid elongation: 1, 2
- Laminarine Metabolism: 1, 1
- Starch and sucrose metabolism: 1, 1
- Polyprenyl Metabolism: 1, 1
- Inositol phosphate metabolism: 1, 0
- 1 2 Propanediol Catabolism: 1, 1
- Inositol Metabolism: 1, 2
- Other: 1, 0
- Nitrite metabolism: 1, 1
- TCA cycle: 1, 2
- Phenylalanine metabolism: 1, 5
- Homogentisate Pathway: 1, 1
- Redox Metabolism: 1, 1
- Galactose metabolism: 1, 1
- Alternate Carbon source: 1, 0
- Secondary transporters: 1, 1
- Alanine, aspartate and glutamate metabolism: 1, 1
- Oxidoreduction of electron transfer metabolites: 1, 1
- SUCC transport: 1, 1
- FUM transport: 1, 3
- Cofactor and Prosthetic Group Metabolism: 1, 3
- Thiamine metabolism: 1, 0
- Tryptophan metabolism: 1, 4
- UREA CYCLE: 1, 3
- Transport, ABC system: 1, 5
- Nucleotides and nucleic acids: 1, 2

Biomass reaction Biomass reaction: 0.000215957 10-Formyltetrahydrofolate + 0.497466 L-Alanine + 0.000215957 S-Adenosyl-L-methionine + 0.286451 L-Arginine + 0.233442 L-Asparagine + 0.233442 L-Aspartate + 52.4155 ATP + 0.00504062 Calcium + 0.00504062 Chloride + 0.000557809 Coenzyme A + 9.68419e-05 Co2+ + 0.129292 CTP + 0.000686609 Cu2+ + 0.0886878 L-Cysteine + 0.0253397 DATP + 0.0261638 DCTP + 0.0261638 DGTP + 0.0253397 DTTP + 0.000215957 Flavin adenine dinucleotide oxidized + 0.00650293 Fe2+ + 0.00756142 Fe3+ + 0.254849 L-Glutamine + 0.254849 L-Glutamate + 0.59329 Glycine + 0.208303 GTP + 47.0666 H2O + 0.0917461 L-Histidine + 0.281354 L-Isoleucine + 0.189029 Potassium + 0.436303 L-Leucine + 0.332324 L-Lysine + 0.148832 L-Methionine + 0.00840103 Magnesium + 0.000215957 5,10-Methylenetetrahydrofolate + 0.000669178 Mn2+ + 9.68419e-05 Menaquinol 8 + 0.00177318 Nicotinamide adenine dinucleotide + 0.000432883 Nicotinamide adenine dinucleotide phosphate + 0.179414 L-Phenylalanine + 0.214074 L-Proline + 0.000215957 Pyridoxal 5'-phosphate + 0.000215957 Riboflavin + 0.208977 L-Serine + 0.004201 Sulfate + 0.000215957 5,6,7,8-Tetrahydrofolate + 0.000215957 Thiamine diphosphate + 0.245675 L-Threonine + 0.0550478 L-Tryptophan + 0.133541 L-Tyrosine + 0.0968419 Undecaprenyl-diphospho-N-acetylmuramoyl-(N-acetylglucosamine)-L-ala-D-glu-meso-2,6-diaminopimeloyl-D-ala-D-ala + 0.139553 UTP + 0.409798 L-Valine + 0.000330231 Zinc => 52.2462 ADP + 52.2462 H+ + 52.242 Phosphate + 0.749462 Diphosphate